Target: Nans
Organism: Rattus norvegicus (translated from human by orthology)
Identifier: A0A8I6GKW3

Regulation collected from pathway and interaction resources:
Myc (Myc proto-oncogene protein) activates Nans [SPIKE; PMID 17093053]